# Fatty acid biosynthesis - Mycolicibacterium crocinum
KEGG pathway mcro00061
Organism: Mycolicibacterium crocinum (Prokaryotes > Bacteria > Actinomycetota > Mycolicibacterium)
Projected from a reference pathway through KEGG orthologs, so not all of it need apply to this organism.
Class: Metabolism > Lipid metabolism

Fatty acid biosynthesis, elongation (module M00083, complete in this genome):
1. Acetyl-[acyl-carrier protein] + Malonyl-[acyl-carrier protein] => Acetoacetyl-[acp]. Acetyl-[acyl-carrier protein] + Malonyl-[acyl-carrier protein] <=> Acetoacetyl-[acp] + CO2 + Acyl-carrier protein (R04355, EC 2.3.1.-). Catalysed by fatty acid synthase, bacteria type: MI149_21355.
2. Acetoacetyl-[acp] <=> (3R)-3-Hydroxybutanoyl-[acyl-carrier protein]. (3R)-3-Hydroxybutanoyl-[acyl-carrier protein] + NADP+ <=> Acetoacetyl-[acp] + NADPH + H+ (R04533, EC 1.1.1.100, 2.3.1.-). Catalysed by 3-oxoacyl-[acyl-carrier protein] reductase: MI149_24185, MI149_24585, fabG (MI149_24650), fabG (MI149_25210), MI149_26300, MI149_00985, MI149_02165, MI149_00890, MI149_06715, MI149_09665, MI149_15480, MI149_27120; fatty acid synthase, bacteria type: MI149_21355.
3. (3R)-3-Hydroxybutanoyl-[acyl-carrier protein] <=> But-2-enoyl-[acyl-carrier protein]. (3R)-3-Hydroxybutanoyl-[acyl-carrier protein] <=> But-2-enoyl-[acyl-carrier protein] + H2O (R04428, EC 2.3.1.-). Catalysed by fatty acid synthase, bacteria type: MI149_21355.
4. But-2-enoyl-[acyl-carrier protein] <=> Butyryl-[acp]. Butyryl-[acp] + NAD+ <=> But-2-enoyl-[acyl-carrier protein] + NADH + H+ (R04429, EC 1.3.1.9, 2.3.1.-). Catalysed by enoyl-[acyl-carrier protein] reductase II: MI149_11535; fatty acid synthase, bacteria type: MI149_21355.
5. Butyryl-[acp] + Malonyl-[acyl-carrier protein] => 3-Oxohexanoyl-[acp]. Butyryl-[acp] + Malonyl-[acyl-carrier protein] <=> 3-Oxohexanoyl-[acp] + CO2 + Acyl-carrier protein (R04952, EC 2.3.1.-). Catalysed by fatty acid synthase, bacteria type: MI149_21355.
6. 3-Oxohexanoyl-[acp] <=> (3R)-3-Hydroxyhexanoyl-[acyl-carrier protein]. (3R)-3-Hydroxyhexanoyl-[acyl-carrier protein] + NADP+ <=> 3-Oxohexanoyl-[acp] + NADPH + H+ (R04953, EC 1.1.1.100, 2.3.1.-). Catalysed by 3-oxoacyl-[acyl-carrier protein] reductase: MI149_24185, MI149_24585, fabG, MI149_26300, MI149_00985, MI149_02165, MI149_00890, MI149_06715, MI149_09665, MI149_15480, MI149_27120; fatty acid synthase, bacteria type: MI149_21355.
7. (3R)-3-Hydroxyhexanoyl-[acyl-carrier protein] <=> trans-Hex-2-enoyl-[acp]. (3R)-3-Hydroxyhexanoyl-[acyl-carrier protein] <=> trans-Hex-2-enoyl-[acp] + H2O (R04954, EC 2.3.1.-). Catalysed by fatty acid synthase, bacteria type: MI149_21355.
8. trans-Hex-2-enoyl-[acp] <=> Hexanoyl-[acp]. Hexanoyl-[acp] + NAD+ <=> trans-Hex-2-enoyl-[acp] + NADH + H+ (R04955, EC 1.3.1.9, 2.3.1.-). Catalysed by enoyl-[acyl-carrier protein] reductase II: MI149_11535; fatty acid synthase, bacteria type: MI149_21355.
9. Hexanoyl-[acp] + Malonyl-[acyl-carrier protein] => 3-Oxooctanoyl-[acp]. Hexanoyl-[acp] + Malonyl-[acyl-carrier protein] <=> 3-Oxooctanoyl-[acp] + CO2 + Acyl-carrier protein (R04957, EC 2.3.1.-). Catalysed by fatty acid synthase, bacteria type: MI149_21355.
10. 3-Oxooctanoyl-[acp] <=> (3R)-3-Hydroxyoctanoyl-[acyl-carrier protein]. (3R)-3-Hydroxyoctanoyl-[acyl-carrier protein] + NADP+ <=> 3-Oxooctanoyl-[acp] + NADPH + H+ (R04536, EC 1.1.1.100, 2.3.1.-). Catalysed by 3-oxoacyl-[acyl-carrier protein] reductase: MI149_24185, MI149_24585, fabG, MI149_26300, MI149_00985, MI149_02165, MI149_00890, MI149_06715, MI149_09665, MI149_15480, MI149_27120; fatty acid synthase, bacteria type: MI149_21355.
11. (3R)-3-Hydroxyoctanoyl-[acyl-carrier protein] <=> trans-Oct-2-enoyl-[acp]. (3R)-3-Hydroxyoctanoyl-[acyl-carrier protein] <=> trans-Oct-2-enoyl-[acp] + H2O (R04537, EC 2.3.1.-). Catalysed by fatty acid synthase, bacteria type: MI149_21355.
12. trans-Oct-2-enoyl-[acp] <=> Octanoyl-[acp]. Octanoyl-[acp] + NAD+ <=> trans-Oct-2-enoyl-[acp] + NADH + H+ (R04958, EC 1.3.1.9, 2.3.1.-). Catalysed by enoyl-[acyl-carrier protein] reductase II: MI149_11535; fatty acid synthase, bacteria type: MI149_21355.
13. Octanoyl-[acp] + Malonyl-[acyl-carrier protein] => 3-Oxodecanoyl-[acp]. Octanoyl-[acp] + Malonyl-[acyl-carrier protein] <=> 3-Oxodecanoyl-[acp] + CO2 + Acyl-carrier protein (R04960, EC 2.3.1.-). Catalysed by fatty acid synthase, bacteria type: MI149_21355.
14. 3-Oxodecanoyl-[acp] <=> (3R)-3-Hydroxydecanoyl-[acyl-carrier protein]. (3R)-3-Hydroxydecanoyl-[acyl-carrier protein] + NADP+ <=> 3-Oxodecanoyl-[acp] + NADPH (R04534, EC 1.1.1.100, 2.3.1.-). Catalysed by 3-oxoacyl-[acyl-carrier protein] reductase: MI149_24185, MI149_24585, fabG, MI149_26300, MI149_00985, MI149_02165, MI149_00890, MI149_06715, MI149_09665, MI149_15480, MI149_27120; fatty acid synthase, bacteria type: MI149_21355.
15. (3R)-3-Hydroxydecanoyl-[acyl-carrier protein] <=> trans-Dec-2-enoyl-[acp]. (3R)-3-Hydroxydecanoyl-[acyl-carrier protein] <=> trans-Dec-2-enoyl-[acp] + H2O (R04535, EC 2.3.1.-). Catalysed by fatty acid synthase, bacteria type: MI149_21355.
16. trans-Dec-2-enoyl-[acp] <=> Decanoyl-[acp]. Decanoyl-[acp] + NAD+ <=> trans-Dec-2-enoyl-[acp] + NADH + H+ (R04961, EC 1.3.1.9, 2.3.1.-). Catalysed by enoyl-[acyl-carrier protein] reductase II: MI149_11535; fatty acid synthase, bacteria type: MI149_21355.
17. Decanoyl-[acp] + Malonyl-[acyl-carrier protein] => 3-Oxododecanoyl-[acp]. Decanoyl-[acp] + Malonyl-[acyl-carrier protein] <=> 3-Oxododecanoyl-[acp] + CO2 + Acyl-carrier protein (R04963, EC 2.3.1.-). Catalysed by fatty acid synthase, bacteria type: MI149_21355.
18. 3-Oxododecanoyl-[acp] <=> (3R)-3-Hydroxydodecanoyl-[acyl-carrier protein]. (3R)-3-Hydroxydodecanoyl-[acyl-carrier protein] + NADP+ <=> 3-Oxododecanoyl-[acp] + NADPH + H+ (R04964, EC 1.1.1.100, 2.3.1.-). Catalysed by 3-oxoacyl-[acyl-carrier protein] reductase: MI149_24185, MI149_24585, fabG, MI149_26300, MI149_00985, MI149_02165, MI149_00890, MI149_06715, MI149_09665, MI149_15480, MI149_27120; fatty acid synthase, bacteria type: MI149_21355.
19. (3R)-3-Hydroxydodecanoyl-[acyl-carrier protein] <=> trans-Dodec-2-enoyl-[acp]. (3R)-3-Hydroxydodecanoyl-[acyl-carrier protein] <=> trans-Dodec-2-enoyl-[acp] + H2O (R04965, EC 2.3.1.-). Catalysed by fatty acid synthase, bacteria type: MI149_21355.
20. trans-Dodec-2-enoyl-[acp] <=> Dodecanoyl-[acyl-carrier protein]. Dodecanoyl-[acyl-carrier protein] + NAD+ <=> trans-Dodec-2-enoyl-[acp] + NADH + H+ (R04724, EC 1.3.1.9, 2.3.1.-). Catalysed by enoyl-[acyl-carrier protein] reductase II: MI149_11535; fatty acid synthase, bacteria type: MI149_21355.
21. Dodecanoyl-[acyl-carrier protein] + Malonyl-[acyl-carrier protein] => 3-Oxotetradecanoyl-[acp]. Dodecanoyl-[acyl-carrier protein] + Malonyl-[acyl-carrier protein] <=> 3-Oxotetradecanoyl-[acp] + CO2 + Acyl-carrier protein (R04726, EC 2.3.1.-). Catalysed by fatty acid synthase, bacteria type: MI149_21355.
22. 3-Oxotetradecanoyl-[acp] <=> (3R)-3-Hydroxytetradecanoyl-[acyl-carrier protein]. (3R)-3-Hydroxytetradecanoyl-[acyl-carrier protein] + NADP+ <=> 3-Oxotetradecanoyl-[acp] + NADPH + H+ (R04566, EC 1.1.1.100, 2.3.1.-). Catalysed by 3-oxoacyl-[acyl-carrier protein] reductase: MI149_24185, MI149_24585, fabG, MI149_26300, MI149_00985, MI149_02165, MI149_00890, MI149_06715, MI149_09665, MI149_15480, MI149_27120; fatty acid synthase, bacteria type: MI149_21355.
23. (3R)-3-Hydroxytetradecanoyl-[acyl-carrier protein] <=> trans-Tetradec-2-enoyl-[acp]. (3R)-3-Hydroxytetradecanoyl-[acyl-carrier protein] <=> trans-Tetradec-2-enoyl-[acp] + H2O (R04568, EC 2.3.1.-). Catalysed by fatty acid synthase, bacteria type: MI149_21355.
24. trans-Tetradec-2-enoyl-[acp] <=> Tetradecanoyl-[acp]. Tetradecanoyl-[acp] + NAD+ <=> trans-Tetradec-2-enoyl-[acp] + NADH + H+ (R04966, EC 1.3.1.9, 2.3.1.-). Catalysed by enoyl-[acyl-carrier protein] reductase II: MI149_11535; fatty acid synthase, bacteria type: MI149_21355.
25. Tetradecanoyl-[acp] + Malonyl-[acyl-carrier protein] => 3-Oxohexadecanoyl-[acp]. Tetradecanoyl-[acp] + Malonyl-[acyl-carrier protein] <=> 3-Oxohexadecanoyl-[acp] + CO2 + Acyl-carrier protein (R04968, EC 2.3.1.-). Catalysed by fatty acid synthase, bacteria type: MI149_21355.
26. 3-Oxohexadecanoyl-[acp] <=> (3R)-3-Hydroxypalmitoyl-[acyl-carrier protein]. (3R)-3-Hydroxypalmitoyl-[acyl-carrier protein] + NADP+ <=> 3-Oxohexadecanoyl-[acp] + NADPH + H+ (R04543, EC 1.1.1.100, 2.3.1.-). Catalysed by 3-oxoacyl-[acyl-carrier protein] reductase: MI149_24185, MI149_24585, fabG, MI149_26300, MI149_00985, MI149_02165, MI149_00890, MI149_06715, MI149_09665, MI149_15480, MI149_27120; fatty acid synthase, bacteria type: MI149_21355.
27. (3R)-3-Hydroxypalmitoyl-[acyl-carrier protein] <=> trans-Hexadec-2-enoyl-[acp]. (3R)-3-Hydroxypalmitoyl-[acyl-carrier protein] <=> trans-Hexadec-2-enoyl-[acp] + H2O (R04544, EC 2.3.1.-). Catalysed by fatty acid synthase, bacteria type: MI149_21355.
28. trans-Hexadec-2-enoyl-[acp] <=> Hexadecanoyl-[acp]. Hexadecanoyl-[acp] + NAD+ <=> trans-Hexadec-2-enoyl-[acp] + NADH + H+ (R04969, EC 1.3.1.9, 2.3.1.-). Catalysed by enoyl-[acyl-carrier protein] reductase II: MI149_11535; fatty acid synthase, bacteria type: MI149_21355.

Fatty acid biosynthesis, initiation (module M00082, complete in this genome):
1. Acetyl-CoA <=> Malonyl-CoA. ATP + Acetyl-CoA + HCO3- <=> ADP + Orthophosphate + Malonyl-CoA (R00742, EC 6.4.1.2). Catalysed by acetyl-CoA carboxylase biotin carboxyl carrier protein: MI149_08670; acetyl-CoA/propionyl-CoA/long-chain acyl-CoA carboxylase, biotin carboxylase, biotin carboxyl carrier protein: MI149_08220; acetyl-CoA/propionyl-CoA carboxylase carboxyl transferase subunit: MI149_19460.
2. Malonyl-CoA => Malonyl-[acyl-carrier protein]. Malonyl-CoA + Acyl-carrier protein <=> CoA + Malonyl-[acyl-carrier protein] (R01626, EC 2.3.1.39, 2.3.1.-). Catalysed by [acyl-carrier-protein] S-malonyltransferase: MI149_19440; fatty acid synthase, bacteria type: MI149_21355.
3. From the substrate of step 1: Acetyl-CoA => Acetyl-[acyl-carrier protein]. Acetyl-CoA + Acyl-carrier protein <=> CoA + Acetyl-[acyl-carrier protein] (R01624, EC 2.3.1.-). Catalysed by fatty acid synthase, bacteria type: MI149_21355.
4. Acetyl-[acyl-carrier protein] + Malonyl-[acyl-carrier protein] => Acetoacetyl-[acp]. Reaction R04355 (MI149_21355), as in step 1 of module M00083.
- Alternative to steps 3-4: Acetyl-CoA + Malonyl-[acyl-carrier protein] => Acetoacetyl-[acp]. Acetyl-CoA + Malonyl-[acyl-carrier protein] <=> Acetoacetyl-[acp] + CoA + CO2 (R10707, EC 2.3.1.180). Catalysed by 3-oxoacyl-[acyl-carrier-protein] synthase III: MI149_06090, MI149_09090, MI149_12795, MI149_12800.

Further reactions:
- Hexadecanoic acid => Palmitoyl-CoA. ATP + Hexadecanoic acid + CoA <=> AMP + Palmitoyl-CoA + Diphosphate (R01280, EC 6.2.1.3). Catalysed by long-chain-fatty-acid---CoA ligase: MI149_18930, MI149_12890.
- 3-Oxoacyl-[acyl-carrier protein] <=> (3R)-3-Hydroxyacyl-[acyl-carrier protein]. (3R)-3-Hydroxyacyl-[acyl-carrier protein] + NADP+ <=> 3-Oxoacyl-[acyl-carrier protein] + NADPH + H+ (R02767, EC 1.1.1.100). Catalysed by 3-oxoacyl-[acyl-carrier protein] reductase: MI149_24185, MI149_24585, fabG, MI149_26300, MI149_00985, MI149_02165, MI149_00890, MI149_06715, MI149_09665, MI149_15480, MI149_27120.
- trans-2,3-Dehydroacyl-[acyl-carrier protein] <=> Acyl-[acyl-carrier protein]. Acyl-[acyl-carrier protein] + NAD+ <=> trans-2,3-Dehydroacyl-[acyl-carrier protein] + NADH + H+ (R01403, EC 1.3.1.9). Catalysed by enoyl-[acyl-carrier protein] reductase II: MI149_11535.
- Hexadecanoyl-[acp] + Malonyl-[acyl-carrier protein] => 3-Oxostearoyl-[acp]. Hexadecanoyl-[acp] + Malonyl-[acyl-carrier protein] <=> 3-Oxostearoyl-[acp] + Acyl-carrier protein + CO2 (R07762, EC 2.3.1.-). Catalysed by fatty acid synthase, bacteria type: MI149_21355.
- 3-Oxostearoyl-[acp] <=> (3R)-3-Hydroxyoctadecanoyl-[acyl-carrier protein]. 3-Oxostearoyl-[acp] + NADPH + H+ <=> (3R)-3-Hydroxyoctadecanoyl-[acyl-carrier protein] + NADP+ (R07763, EC 1.1.1.100, 2.3.1.-). Catalysed by 3-oxoacyl-[acyl-carrier protein] reductase: MI149_24185, MI149_24585, fabG, MI149_26300, MI149_00985, MI149_02165, MI149_00890, MI149_06715, MI149_09665, MI149_15480, MI149_27120; fatty acid synthase, bacteria type: MI149_21355.
- (3R)-3-Hydroxyoctadecanoyl-[acyl-carrier protein] <=> (2E)-Octadecenoyl-[acp]. (3R)-3-Hydroxyoctadecanoyl-[acyl-carrier protein] <=> (2E)-Octadecenoyl-[acp] + H2O (R07764, EC 2.3.1.-). Catalysed by fatty acid synthase, bacteria type: MI149_21355.
- (2E)-Octadecenoyl-[acp] <=> Octadecanoyl-[acyl-carrier protein]. (2E)-Octadecenoyl-[acp] + NADH + H+ <=> Octadecanoyl-[acyl-carrier protein] + NAD+ (R07765, EC 1.3.1.9, 2.3.1.-). Catalysed by enoyl-[acyl-carrier protein] reductase II: MI149_11535; fatty acid synthase, bacteria type: MI149_21355.
- Octadecanoyl-[acyl-carrier protein] => Oleoyl-[acyl-carrier protein]. Octadecanoyl-[acyl-carrier protein] + 2 Reduced ferredoxin + Oxygen + 2 H+ <=> Oleoyl-[acyl-carrier protein] + 2 Oxidized ferredoxin + 2 H2O (R03370, EC 1.14.19.2). Catalysed by acyl-[acyl-carrier protein] desaturase: MI149_25300; acyl-[acyl-carrier protein] desaturase: MI149_06640.
- Hexadecanoyl-[acp] => Hexadecenoyl-[acyl-carrier protein]. Hexadecanoyl-[acp] + 2 Reduced ferredoxin + Oxygen + 2 H+ <=> Hexadecenoyl-[acyl-carrier protein] + 2 Oxidized ferredoxin + 2 H2O (R08161, EC 1.14.19.2). Catalysed by acyl-[acyl-carrier protein] desaturase: MI149_25300; acyl-[acyl-carrier protein] desaturase: MI149_06640.
- Hexadecanoyl-[acp] => Palmitoyl-CoA. Hexadecanoyl-[acp] + CoA <=> Palmitoyl-CoA + Acyl-carrier protein (R10700, EC 2.3.1.-). Catalysed by fatty acid synthase, bacteria type: MI149_21355.
- Long-chain fatty acid => Long-chain acyl-CoA. ATP + Long-chain fatty acid + CoA <=> AMP + Diphosphate + Long-chain acyl-CoA (R00390, EC 6.2.1.3). Catalysed by long-chain-fatty-acid---CoA ligase: MI149_18930, MI149_12890.
- Malonyl-CoA + Acetyl-CoA => Long-chain acyl-CoA. Acetyl-CoA + n Malonyl-CoA + n NADPH + n NADH + 2n H+ <=> Long-chain acyl-CoA + n CoA + n CO2 + n NADP+ + n NAD+ + n H2O (R12328, EC 2.3.1.-). Catalysed by fatty acid synthase, bacteria type: MI149_21355.

Compounds on the reference map, across all species:
Acetyl-CoA; Malonyl-CoA; Palmitoyl-CoA; Acyl-[acyl-carrier protein]; Acyl-carrier protein; Hexadecanoic acid; Malonate; Long-chain fatty acid; 3-Oxoacyl-[acyl-carrier protein]; trans-2,3-Dehydroacyl-[acyl-carrier protein]; (9Z)-Octadecenoic acid; Oleoyl-[acyl-carrier protein]; Malonyl-[acyl-carrier protein]; (3R)-3-Hydroxyacyl-[acyl-carrier protein]; Octadecanoic acid; Decanoic acid; Dodecanoic acid; Long-chain acyl-CoA; Acetyl-[acyl-carrier protein]; Octadecanoyl-[acyl-carrier protein]; cis-Dec-3-enoyl-[acp]; But-2-enoyl-[acyl-carrier protein]; (3R)-3-Hydroxybutanoyl-[acyl-carrier protein]; (3R)-3-Hydroxydecanoyl-[acyl-carrier protein]; (3R)-3-Hydroxyoctanoyl-[acyl-carrier protein]; (3R)-3-Hydroxypalmitoyl-[acyl-carrier protein]; (3R)-3-Hydroxytetradecanoyl-[acyl-carrier protein]; Dodecanoyl-[acyl-carrier protein]; Acetoacetyl-[acp]; Butyryl-[acp]; 3-Oxohexanoyl-[acp]; (3R)-3-Hydroxyhexanoyl-[acyl-carrier protein]; trans-Hex-2-enoyl-[acp]; Hexanoyl-[acp]; 3-Oxooctanoyl-[acp]; trans-Oct-2-enoyl-[acp]; Octanoyl-[acp]; 3-Oxodecanoyl-[acp]; trans-Dec-2-enoyl-[acp]; Decanoyl-[acp]; 3-Oxododecanoyl-[acp]; (3R)-3-Hydroxydodecanoyl-[acyl-carrier protein]; trans-Dodec-2-enoyl-[acp]; 3-Oxotetradecanoyl-[acp]; trans-Tetradec-2-enoyl-[acp]; Tetradecanoyl-[acp]; 3-Oxohexadecanoyl-[acp]; trans-Hexadec-2-enoyl-[acp]; Hexadecanoyl-[acp]; Octanoic acid; Tetradecanoic acid; (9Z)-Hexadecenoic acid; 3-Oxostearoyl-[acp]; (3R)-3-Hydroxyoctadecanoyl-[acyl-carrier protein]; (2E)-Octadecenoyl-[acp]; Hexadecenoyl-[acyl-carrier protein]; Long-chain acyl-[acyl-carrier protein]; n-7 Unsaturated acyl-[acyl-carrier protein]

Modules complete in this genome:
- beta-Oxidation, acyl-CoA synthesis (M00086)
- Fatty acid biosynthesis, initiation (M00082)
- Fatty acid biosynthesis, elongation (M00083)

Related pathways:
- Citrate cycle (TCA cycle); Fatty acid degradation; beta-Alanine metabolism; Glycerolipid metabolism; Glycerophospholipid metabolism; Pyruvate metabolism; Lipoic acid metabolism
